Organism: Aspergillus caelatus. Proteins placed by automatic annotation (unreviewed entries).

Sub-pathway: L-threonine from L-aspartate
Step 3 of 5: homoserine dehydrogenase (EC 1.1.1.3). Genes: BDV27DRAFT_157011 (A0A5N7A649), BDV27DRAFT_85671 (A0A5N7AAH1)
  L-homoserine + NADP(+) = L-aspartate 4-semialdehyde + NADPH + H(+) [RHEA:15761]
Step 4 of 5: homoserine kinase (EC 2.7.1.39). Genes: BDV27DRAFT_136592 (A0A5N6ZP47)
  L-homoserine + ATP = O-phospho-L-homoserine + ADP + H(+) [RHEA:13985]

Pathway: L-threonine biosynthesis (amino-acid biosynthesis) in Aspergillus caelatus.
